L-homocysteine biosynthesis in Orycteropus afer afer

Class: Amino-acid biosynthesis. Proteins placed by automatic annotation (unreviewed entries).

Sub-pathway: L-homocysteine from S-adenosyl-L-homocysteine
Step 1 of 1: adenosylhomocysteinase (EC 3.13.2.1). Genes: AHCY (A0A8B6ZCI3), AHCYL1 (A0A8B7AIC6)
  S-adenosyl-L-homocysteine + H2O = L-homocysteine + adenosine [RHEA:21708]
